L-proline degradation into L-glutamate in Mionectes macconnelli

Class: Amino-acid degradation. Proteins placed by automatic annotation (unreviewed entries).

Sub-pathway: L-glutamate from L-proline
Step 2 of 2: L-glutamate gamma-semialdehyde dehydrogenase (EC 1.2.1.88). Genes: Aldh4a1 (MIOMAC_R11485, A0A7K5KBT8)
  L-glutamate 5-semialdehyde + NAD(+) + H2O = L-glutamate + NADH + 2 H(+) [RHEA:30235]
